Organism: Aeromonas cavernicola. Proteins placed by automatic annotation (unreviewed entries).

Sub-pathway: glycine from L-threonine
Step 1 of 2: L-threonine 3-dehydrogenase (EC 1.1.1.103). Genes: tdh (CUC53_02555, A0A2H9U8G2)
  L-threonine + NAD(+) = (2S)-2-amino-3-oxobutanoate + NADH + H(+) [RHEA:13161]
Step 2 of 2: glycine C-acetyltransferase (EC 2.3.1.29). Genes: kbl (CUC53_02560, A0A2H9U8B9)
  glycine + acetyl-CoA = (2S)-2-amino-3-oxobutanoate + CoA [RHEA:20736]

Pathway: L-threonine degradation via oxydo-reductase pathway (amino-acid degradation) in Aeromonas cavernicola.
